One subsystem of EMBL GEMs Saccharomonospora viridis DSM 43017, a genome-scale metabolic model of Saccharomonospora viridis DSM 43017: 3 reactions and 5 genes.
The model file names no subsystems; reactions are grouped by the subsystem or pathway that their identifiers have in BiGG, VMH, KEGG or MetaCyc, so a group may be only a fragment of its pathway.

- L-Glutamate + H2O + Nicotinamide adenine dinucleotide -> 2-Oxoglutarate + H+ + Nicotinamide adenine dinucleotide - reduced + Ammonium in the cytosol. Glutamate dehydrogenase  NAD (EC 1.4.1.4), encoded by WP_015786570.1 or WP_041322601.1.
- L-Glutamate + H2O + Nicotinamide adenine dinucleotide phosphate <-> 2-Oxoglutarate + H+ + Nicotinamide adenine dinucleotide phosphate - reduced + Ammonium in the cytosol. Glutamate dehydrogenase (NADP) (EC 1.4.1.4), encoded by WP_015786570.1 or WP_015787541.1.
- 2-Oxoglutarate + L-Glutamine + H+ + Nicotinamide adenine dinucleotide phosphate - reduced -> 2 L-Glutamate + Nicotinamide adenine dinucleotide phosphate in the cytosol. Glutamate synthase (NADPH) (EC 1.4.1.13), encoded by WP_015787096.1 and WP_041323685.1.

Genes: WP_015786570.1, WP_041322601.1, WP_015787541.1, WP_015787096.1, WP_041323685.1

Subsystem: Glutamate metabolism